MapMan bin: Protein biosynthesis > ribosome biogenesis > rRNA biosynthesis > post-transcriptional rRNA modification > pseudouridylation > H/ACA small nucleolar ribonucleoprotein (snoRNP) rRNA pseudouridylation complex > pseudouridine synthase component Nap57/CBF5
Species: Helianthus annuus
Database: MapMan bin assignment (PLAZA 5.0)
Identifier: 17.1.1.2.2.1.1
Parent bin: Protein biosynthesis > ribosome biogenesis > rRNA biosynthesis > post-transcriptional rRNA modification > pseudouridylation > H/ACA small nucleolar ribonucleoprotein (snoRNP) rRNA pseudouridylation complex

Genes assigned to this bin (2):
- HanXRQChr16g0500001
- HanXRQChr14g0450101
